Organism: Rhodoplanes elegans. Proteins placed by automatic annotation (unreviewed entries).

Sub-pathway: 2-hydroxy-3-oxosuccinate from L-tartrate
Step 1 of 1: tartrate dehydrogenase (EC 1.1.1.93); D-malate dehydrogenase (decarboxylating) (EC 1.1.1.83); tartrate decarboxylase (EC 4.1.1.73). Genes: CH338_21370 (A0A327K701)
  (2R,3R)-tartrate + NAD(+) = 2-hydroxy-3-oxosuccinate + NADH + H(+) [RHEA:15209]
  (R)-malate + NAD(+) = pyruvate + CO2 + NADH [RHEA:18365]
  tartrate + NAD(+) = 2-hydroxy-3-oxosuccinate + NADH + H(+) [RHEA:18853]
  (2R,3S)-tartrate + NAD(+) = 2-hydroxy-3-oxosuccinate + NADH + H(+) [RHEA:16457]
  (2R,3R)-tartrate + H(+) = (R)-glycerate + CO2 [RHEA:13317]
Step 1 of 1: tartrate dehydrogenase (EC 1.1.1.93); tartrate decarboxylase (EC 4.1.1.73); D-malate dehydrogenase (decarboxylating) (EC 1.1.1.83). Genes: CH338_25950 (A0A327JZC7)
  (2R,3S)-tartrate + NAD(+) = 2-hydroxy-3-oxosuccinate + NADH + H(+) [RHEA:16457]
  (2R,3R)-tartrate + H(+) = (R)-glycerate + CO2 [RHEA:13317]
  (2R,3R)-tartrate + NAD(+) = 2-hydroxy-3-oxosuccinate + NADH + H(+) [RHEA:15209]
  tartrate + NAD(+) = 2-hydroxy-3-oxosuccinate + NADH + H(+) [RHEA:18853]
  (R)-malate + NAD(+) = pyruvate + CO2 + NADH [RHEA:18365]

Pathway: tartrate degradation (carbohydrate acid metabolism) in Rhodoplanes elegans.
